# Peptidoglycan biosynthesis - Peribacillus muralis
KEGG pathway bmur00550
Organism: Peribacillus muralis (Prokaryotes > Bacteria > Bacilli > Peribacillus)
Derived from the reference map by orthology, which does not show that the pathway is active here.
Class: Metabolism > Glycan biosynthesis and metabolism

Peptidoglycan is a macromolecule made of long aminosugar strands cross-linked by short peptides. It forms the cell wall in bacteria surrounding the cytoplasmic membrane. The glycan strands are typically comprised of repeating N-acetylglucosamine (GlcNAc) and N-acetylmuramic acid (MurNAc) disaccharides. Each MurNAc is linked to a peptide of three to five amino acid residues. Disaccharide subunits are first assembled on the cytoplasmic side of the bacterial membrane on a polyisoprenoid anchor (lipid I and II). Polymerization of disaccharide subunits by transglycosylases and cross-linking of glycan strands by transpeptidases occur on the other side of the membrane. Bacterial cell wall biosynthesis inhibitors form a major class of antibiotics.

Reactions:
  UDP-N-acetyl-alpha-D-glucosamine => UDP-N-acetyl-3-(1-carboxyvinyl)-D-glucosamine. Phosphoenolpyruvate + UDP-N-acetyl-alpha-D-glucosamine <=> UDP-N-acetyl-3-(1-carboxyvinyl)-D-glucosamine + Orthophosphate (R00660, EC 2.5.1.7). Catalysed by UDP-N-acetylglucosamine 1-carboxyvinyltransferase: ABE28_022755, ABE28_022960.
  UDP-N-acetyl-3-(1-carboxyvinyl)-D-glucosamine => UDP-N-acetylmuramate. UDP-N-acetylmuramate + NAD+ <=> UDP-N-acetyl-3-(1-carboxyvinyl)-D-glucosamine + NADH + H+ (R03191, EC 1.3.1.98). Catalysed by UDP-N-acetylmuramate dehydrogenase: ABE28_007520.
  UDP-N-acetylmuramate => UDP-N-acetylmuramoyl-L-alanine. ATP + UDP-N-acetylmuramate + L-Alanine <=> ADP + Orthophosphate + UDP-N-acetylmuramoyl-L-alanine (R03193, EC 6.3.2.8). Catalysed by UDP-N-acetylmuramate--alanine ligase: ABE28_017365.
  UDP-N-acetylmuramoyl-L-alanine => UDP-N-acetylmuramoyl-L-alanyl-D-glutamate. ATP + UDP-N-acetylmuramoyl-L-alanine + D-Glutamate <=> ADP + Orthophosphate + UDP-N-acetylmuramoyl-L-alanyl-D-glutamate (R02783, EC 6.3.2.9). Catalysed by UDP-N-acetylmuramoylalanine--D-glutamate ligase: murD (ABE28_007510).
  UDP-N-acetylmuramoyl-L-alanyl-gamma-D-glutamyl-L-lysine + D-Alanyl-D-alanine => UDPMurNAc(oyl-L-Ala-D-gamma-Glu-L-Lys-D-Ala-D-Ala). ATP + UDP-N-acetylmuramoyl-L-alanyl-gamma-D-glutamyl-L-lysine + D-Alanyl-D-alanine <=> ADP + Orthophosphate + UDPMurNAc(oyl-L-Ala-D-gamma-Glu-L-Lys-D-Ala-D-Ala) (R04573, EC 6.3.2.10). Catalysed by UDP-N-acetylmuramoyl-tripeptide--D-alanyl-D-alanine ligase: ABE28_001345.
  UDPMurNAc(oyl-L-Ala-D-gamma-Glu-L-Lys-D-Ala-D-Ala) + di-trans,poly-cis-Undecaprenyl phosphate => MurAc(oyl-L-Ala-D-gamma-Glu-L-Lys-D-Ala-D-Ala)-diphospho-undecaprenol. UDPMurNAc(oyl-L-Ala-D-gamma-Glu-L-Lys-D-Ala-D-Ala) + di-trans,poly-cis-Undecaprenyl phosphate <=> UMP + MurAc(oyl-L-Ala-D-gamma-Glu-L-Lys-D-Ala-D-Ala)-diphospho-undecaprenol (R05629, EC 2.7.8.13). Catalysed by phospho-N-acetylmuramoyl-pentapeptide-transferase: ABE28_007505.
  MurAc(oyl-L-Ala-D-gamma-Glu-L-Lys-D-Ala-D-Ala)-diphospho-undecaprenol => Undecaprenyl-diphospho-N-acetylmuramoyl-(N-acetylglucosamine)-L-alanyl-gamma-D-glutamyl-L-lysyl-D-alanyl-D-alanine. MurAc(oyl-L-Ala-D-gamma-Glu-L-Lys-D-Ala-D-Ala)-diphospho-undecaprenol + UDP-N-acetyl-alpha-D-glucosamine <=> Undecaprenyl-diphospho-N-acetylmuramoyl-(N-acetylglucosamine)-L-alanyl-gamma-D-glutamyl-L-lysyl-D-alanyl-D-alanine + UDP (R05662, EC 2.4.1.227). Catalysed by UDP-N-acetylglucosamine--N-acetylmuramyl-(pentapeptide) pyrophosphoryl-undecaprenol N-acetylglucosamine transferase: ABE28_013065.
  UDP-N-acetylmuramoyl-L-alanyl-D-glutamate => UDP-N-acetylmuramoyl-L-alanyl-gamma-D-glutamyl-meso-2,6-diaminopimelate. ATP + UDP-N-acetylmuramoyl-L-alanyl-D-glutamate + meso-2,6-Diaminoheptanedioate <=> ADP + Orthophosphate + UDP-N-acetylmuramoyl-L-alanyl-gamma-D-glutamyl-meso-2,6-diaminopimelate (R02788, EC 6.3.2.13). Catalysed by UDP-N-acetylmuramoyl-L-alanyl-D-glutamate--2,6-diaminopimelate ligase: ABE28_007500.
  UDP-N-acetylmuramoyl-L-alanyl-gamma-D-glutamyl-meso-2,6-diaminopimelate + D-Alanyl-D-alanine => UDP-N-acetylmuramoyl-L-alanyl-D-glutamyl-6-carboxy-L-lysyl-D-alanyl-D-alanine. ATP + UDP-N-acetylmuramoyl-L-alanyl-gamma-D-glutamyl-meso-2,6-diaminopimelate + D-Alanyl-D-alanine <=> ADP + Orthophosphate + UDP-N-acetylmuramoyl-L-alanyl-D-glutamyl-6-carboxy-L-lysyl-D-alanyl-D-alanine (R04617, EC 6.3.2.10). Catalysed by UDP-N-acetylmuramoyl-tripeptide--D-alanyl-D-alanine ligase: ABE28_001345.
  UDP-N-acetylmuramoyl-L-alanyl-D-glutamyl-6-carboxy-L-lysyl-D-alanyl-D-alanine + di-trans,poly-cis-Undecaprenyl phosphate => Undecaprenyl-diphospho-N-acetylmuramoyl-L-alanyl-D-glutamyl-meso-2,6-diaminopimeloyl-D-alanyl-D-alanine. UDP-N-acetylmuramoyl-L-alanyl-D-glutamyl-6-carboxy-L-lysyl-D-alanyl-D-alanine + di-trans,poly-cis-Undecaprenyl phosphate <=> UMP + Undecaprenyl-diphospho-N-acetylmuramoyl-L-alanyl-D-glutamyl-meso-2,6-diaminopimeloyl-D-alanyl-D-alanine (R05630, EC 2.7.8.13). Catalysed by phospho-N-acetylmuramoyl-pentapeptide-transferase: ABE28_007505.
  Undecaprenyl-diphospho-N-acetylmuramoyl-L-alanyl-D-glutamyl-meso-2,6-diaminopimeloyl-D-alanyl-D-alanine => Undecaprenyl-diphospho-N-acetylmuramoyl-(N-acetylglucosamine)-L-alanyl-D-glutamyl-meso-2,6-diaminopimeloyl-D-alanyl-D-alanine. Undecaprenyl-diphospho-N-acetylmuramoyl-L-alanyl-D-glutamyl-meso-2,6-diaminopimeloyl-D-alanyl-D-alanine + UDP-N-acetyl-alpha-D-glucosamine <=> Undecaprenyl-diphospho-N-acetylmuramoyl-(N-acetylglucosamine)-L-alanyl-D-glutamyl-meso-2,6-diaminopimeloyl-D-alanyl-D-alanine + UDP (R05032, EC 2.4.1.227). Catalysed by UDP-N-acetylglucosamine--N-acetylmuramyl-(pentapeptide) pyrophosphoryl-undecaprenol N-acetylglucosamine transferase: ABE28_013065.
  UDP-N-acetyl-3-(1-carboxyvinyl)-D-glucosamine => UDP-N-acetylmuramate. UDP-N-acetylmuramate + NADP+ <=> UDP-N-acetyl-3-(1-carboxyvinyl)-D-glucosamine + NADPH + H+ (R03192, EC 1.3.1.98). Catalysed by UDP-N-acetylmuramate dehydrogenase: ABE28_007520.
  D-Alanine <=> D-Alanyl-D-alanine. ATP + 2 D-Alanine <=> ADP + Orthophosphate + D-Alanyl-D-alanine (R01150, EC 6.3.2.4). Catalysed by D-alanine-D-alanine ligase: ABE28_024165, ABE28_001340.
  di-trans,poly-cis-Undecaprenol => di-trans,poly-cis-Undecaprenyl phosphate. ATP + di-trans,poly-cis-Undecaprenol <=> ADP + di-trans,poly-cis-Undecaprenyl phosphate (R05626, EC 2.7.1.66). Catalysed by undecaprenol kinase: ABE28_015420.
  trans,trans-Farnesyl diphosphate => di-trans,poly-cis-Undecaprenyl diphosphate. trans,trans-Farnesyl diphosphate + 8 Isopentenyl diphosphate <=> di-trans,poly-cis-Undecaprenyl diphosphate + 8 Diphosphate (R06447, EC 2.5.1.31). Catalysed by undecaprenyl diphosphate synthase: ABE28_008115.
  di-trans,poly-cis-Undecaprenyl diphosphate => di-trans,poly-cis-Undecaprenyl phosphate. di-trans,poly-cis-Undecaprenyl diphosphate + H2O <=> di-trans,poly-cis-Undecaprenyl phosphate + Orthophosphate (R05627, EC 3.6.1.27). Catalysed by undecaprenyl-diphosphatase: ABE28_013045, ABE28_021280; undecaprenyl-diphosphatase: ABE28_005280, ABE28_017960, ABE28_019085.

Other genes on the map:
  ABE28_014045: penicillin-binding protein [K05366; EC 2.4.99.28, 3.4.16.4]
  ABE28_005360: penicillin-binding protein [K12555; EC 2.4.99.28, 3.4.16.4]
  ABE28_021450: penicillin-binding protein [K18770; EC 2.4.99.28, 3.4.16.4]
  ABE28_023060: monofunctional biosynthetic peptidoglycan transglycosylase [K21464; EC 2.4.99.28, 3.4.16.4]
  ABE28_007490: penicillin-binding protein [K08724]
  ABE28_007495: stage V sporulation protein D [K08384]
  ABE28_012745: penicillin-binding protein [K21465]
  ABE28_005480: penicillin-binding protein [K21465]
  ABE28_015255: penicillin-binding protein [K21465]
  ABE28_000025: D-alanyl-D-alanine carboxypeptidase [K07258; EC 3.4.16.4]
  ABE28_014515: D-alanyl-D-alanine carboxypeptidase [K07258; EC 3.4.16.4]
  ABE28_014615: D-alanyl-D-alanine carboxypeptidase [K07258; EC 3.4.16.4]
  ABE28_002490: D-alanyl-D-alanine carboxypeptidase/D-alanyl-D-alanine-endopeptidase [K07259; EC 3.4.16.4, 3.4.21.-]
  ABE28_001680: penicillin binding protein PBP4B [K21469; EC 3.4.16.4]
  ABE28_022100: peptidase M15 [K07260; EC 3.4.17.14]
  ABE28_008595: hypothetical protein [K07260; EC 3.4.17.14]
  ABE28_017295: peptidoglycan glycosyltransferase [K03693]
